Transport, extracellular in Sulfurospirillum multivorans DSM 12446
Subsystem of EMBL GEMs Sulfurospirillum multivorans DSM 12446, a genome-scale metabolic model of Sulfurospirillum multivorans DSM 12446. It holds 36 reactions and 17 genes.
The model file names no subsystems; reactions are grouped by the subsystem or pathway that their identifiers have in BiGG, VMH, KEGG or MetaCyc, so a group may be only a fragment of its pathway.

1. Acetaldehyde reversible transport (ACALDt)
   Acetaldehyde [extracellular space] <-> Acetaldehyde [cytosol]
   Genes: none (spontaneous)

2. L alanine reversible transport via proton symport (ALAt2r)
   L-Alanine [extracellular space] + H+ [extracellular space] <-> L-Alanine [cytosol] + H+ [cytosol]
   Genes: WP_025346263.1

3. Alanine-Sodium symporter (ALAt4)
   L-Alanine [extracellular space] + Sodium [extracellular space] -> L-Alanine [cytosol] + Sodium [cytosol]
   Genes: WP_025346263.1

4. Aspartate transport via proton symport (2 H) (ASPt2_2)
   L-Aspartate [extracellular space] + 2 H+ [extracellular space] -> L-Aspartate [cytosol] + 2 H+ [cytosol]
   Genes: WP_025343908.1

5. L-asparate transport via proton symport (3 H) (ASPt2_3)
   L-Aspartate [extracellular space] + 3 H+ [extracellular space] -> L-Aspartate [cytosol] + 3 H+ [cytosol]
   Genes: WP_038533956.1

6. Benzoate transport (diffusion) (BZt)
   Benzoate [extracellular space] <-> Benzoate [cytosol]
   Genes: none (spontaneous)

7. CO2 transporter via diffusion (CO2t)
   CO2 [extracellular space] <-> CO2 [cytosol]
   Genes: none (spontaneous)

8. D lactate transport via proton symport (D_LACt2)
   H+ [extracellular space] + D-Lactate [extracellular space] <-> H+ [cytosol] + D-Lactate [cytosol]
   Genes: WP_025344032.1

9. Fumarate transport via proton symport (2 H) (FUMt2_2)
   Fumarate [extracellular space] + 2 H+ [extracellular space] -> Fumarate [cytosol] + 2 H+ [cytosol]
   Genes: WP_025343908.1

10. Fumarate transport via proton symport (3 H) (FUMt2_3)
   Fumarate [extracellular space] + 3 H+ [extracellular space] -> Fumarate [cytosol] + 3 H+ [cytosol]
   Genes: WP_038533956.1

11. Glycolate transport via proton symport, reversible (GLYCLTt2r)
   Glycolate [extracellular space] + H+ [extracellular space] <-> Glycolate [cytosol] + H+ [cytosol]
   Genes: WP_025344032.1

12. Glycine reversible transport via proton symport (GLYt2r)
   Glycine [extracellular space] + H+ [extracellular space] <-> Glycine [cytosol] + H+ [cytosol]
   Genes: WP_025346263.1

13. H2O transport via diffusion (H2Ot)
   H2O [extracellular space] <-> H2O [cytosol]
   Genes: none (spontaneous)

14. H2St
   Hydrogen sulfide [extracellular space] <-> Hydrogen sulfide [cytosol]
   Genes: none (spontaneous)

15. Potassium reversible transport  via proton symport (Kt2r)
   H+ [extracellular space] + Potassium [extracellular space] -> H+ [cytosol] + Potassium [cytosol]
   Genes: WP_025344009.1 or WP_025345084.1 or WP_025345196.1

16. L lactate reversible transport via proton symport (L_LACt2r)
   H+ [extracellular space] + L-Lactate [extracellular space] <-> H+ [cytosol] + L-Lactate [cytosol]
   Genes: WP_025344032.1

17. Malate transport via proton symport (2 H) (MALt2_2)
   2 H+ [extracellular space] + L-Malate [extracellular space] -> 2 H+ [cytosol] + L-Malate [cytosol]
   Genes: WP_025343908.1

18. Alpha ketoglutaratemalate transporter (AKGMAL)
   2-Oxoglutarate [cytosol] + L-Malate [extracellular space] <-> L-Malate [cytosol] + 2-Oxoglutarate [extracellular space]
   Genes: WP_025344583.1

19. 2 oxoglutarate reversible transport via symport (AKGt2r)
   2-Oxoglutarate [extracellular space] + H+ [extracellular space] <-> 2-Oxoglutarate [cytosol] + H+ [cytosol]
   Genes: WP_025345674.1

20. Malate transport via proton symport (3 H) (MALt2_3)
   3 H+ [extracellular space] + L-Malate [extracellular space] -> 3 H+ [cytosol] + L-Malate [cytosol]
   Genes: WP_038533956.1

21. Methanol diffusion (MEOHt2)
   Methanol [extracellular space] <-> Methanol [cytosol]

22. Sodium proton antiporter  HNA is 11 (NAt3_1)
   Sodium [cytosol] + H+ [extracellular space] -> H+ [cytosol] + Sodium [extracellular space]
   Genes: WP_025344477.1 or WP_038534062.1

23. Ammonia reversible transport (NH4t)
   Ammonium [extracellular space] <-> Ammonium [cytosol]
   Genes: WP_025343376.1 or WP_025345240.1 (can also be spontaneous)

24. O2 transport  diffusion (O2t)
   O2 [extracellular space] <-> O2 [cytosol]
   Genes: none (spontaneous)

25. Phosphate reversible transport via symport (PIt2r)
   H+ [extracellular space] + Phosphate [extracellular space] <-> H+ [cytosol] + Phosphate [cytosol]
   Genes: WP_025345663.1

26. L proline reversible transport via proton symport (PROt2r)
   H+ [extracellular space] + L-Proline [extracellular space] <-> H+ [cytosol] + L-Proline [cytosol]
   Genes: WP_038533145.1

27. Putrescine/ornithine antiporter (PTRCORNt7)
   Ornithine [cytosol] + Putrescine [extracellular space] <-> Putrescine [cytosol] + Ornithine [extracellular space]

28. L-serine via sodium symport (SERt4)
   Sodium [extracellular space] + L-Serine [extracellular space] -> Sodium [cytosol] + L-Serine [cytosol]
   Genes: WP_025345707.1

29. Spermidine transport out via proton antiport (SPMDt3)
   Spermidine [cytosol] + H+ [extracellular space] -> H+ [cytosol] + Spermidine [extracellular space]

30. Thiamine transport in via proton symport (THMt2)
   H+ [extracellular space] + Thiamin [extracellular space] -> H+ [cytosol] + Thiamin [cytosol]

31. L-threonine  via sodium symport (THRt4)
   Sodium [extracellular space] + L-Threonine [extracellular space] -> Sodium [cytosol] + L-Threonine [cytosol]
   Genes: WP_025345707.1

32. Uracil transport via facilated diffusion (URAt)
   Uracil [extracellular space] <-> Uracil [cytosol]
   Genes: WP_025346264.1

33. Citrate transport via succinate antiport (CITt7)
   Succinate [cytosol] + Citrate [extracellular space] -> Citrate [cytosol] + Succinate [extracellular space]
   Genes: WP_025344583.1

34. Succinate transport via proton symport (2 H) (SUCCt2_2)
   2 H+ [extracellular space] + Succinate [extracellular space] -> 2 H+ [cytosol] + Succinate [cytosol]
   Genes: WP_025343908.1

35. Succinate transport via proton symport (SUCCt2r)
   H+ [extracellular space] + Succinate [extracellular space] <-> H+ [cytosol] + Succinate [cytosol]
   Genes: WP_025343908.1 or WP_025345674.1

36. Succintate transport via proton symport (3 H) (SUCCt2_3)
   3 H+ [extracellular space] + Succinate [extracellular space] -> 3 H+ [cytosol] + Succinate [cytosol]
   Genes: WP_038533956.1